One subsystem of EMBL GEMs Halomonas shengliensis CGMCC 1 6444, a genome-scale metabolic model of Halomonas shengliensis CGMCC 1 6444: 14 reactions and 24 genes.
The model file names no subsystems; reactions are grouped by the subsystem or pathway that their identifiers have in BiGG, VMH, KEGG or MetaCyc, so a group may be only a fragment of its pathway.

- Ethanol + NADP+ ⇌ Acetaldehyde + H+ + NADPH in the cytosol. Alcohol dehydrogenase (ethanol, NADP) (EC 1.1.1.1, 1.1.1.184, 1.1.1.2), encoded by WP_045995012.1 or WP_089676764.1 or WP_089676770.1.
- D-Glycerate 2-phosphate ⇌ H2O + Phosphoenolpyruvate in the cytosol. Enolase (EC 4.2.1.11), encoded by WP_089676956.1.
- ADP + H+ + Phosphoenolpyruvate → ATP + Pyruvate in the cytosol. Pyruvate kinase (EC 2.7.1.40), encoded by WP_089676328.1 or WP_089679153.1 or WP_089680565.1.
- CoA + NAD+ + Pyruvate → Acetyl-CoA + CO2 + NADH in the cytosol. Pyruvate dehydrogenase (EC 2.3.1.12), encoded by WP_023007271.1 and WP_089680618.1 and WP_089680620.1.
- CoA + Pyruvate + 2 Oxidized ferredoxin → Acetyl-CoA + CO2 + H+ + 2 Reduced ferredoxin in the cytosol. Pyruvate-ferredoxin oxidoreductase (EC 1.2.7.1, 1.2.7.11), no gene assigned.
- ATP + H2O + Pyruvate → AMP + 2 H+ + Phosphoenolpyruvate + Phosphate in the cytosol. Phosphoenolpyruvate synthase (EC 2.7.9.2), encoded by WP_089678816.1.
- D-Fructose 1,6-bisphosphate ⇌ Dihydroxyacetone phosphate + Glyceraldehyde 3-phosphate in the cytosol. Fructose-bisphosphate aldolase (EC 4.1.2.13), encoded by WP_089679418.1.
- Dihydroxyacetone phosphate ⇌ Glyceraldehyde 3-phosphate in the cytosol. Triose-phosphate isomerase (EC 5.3.1.1), encoded by WP_089679239.1.
- Glyceraldehyde 3-phosphate + NAD+ + Phosphate ⇌ 3-Phospho-D-glyceroyl phosphate + H+ + NADH in the cytosol. Glyceraldehyde-3-phosphate dehydrogenase (EC 1.2.1.59), encoded by WP_023005984.1 or WP_089678626.1 or WP_089679154.1.
- 3-Phospho-D-glyceroyl phosphate + H+ + NADPH → Glyceraldehyde 3-phosphate + NADP+ + Phosphate in the cytosol. Glyceraldehyde-3-phosphate dehydrogenase (NAD(P)+) (phosphorylating) (EC 1.2.1.59), encoded by WP_023005984.1.
- 3-Phospho-D-glycerate + ATP ⇌ 3-Phospho-D-glyceroyl phosphate + ADP in the cytosol. Phosphoglycerate kinase (EC 2.7.2.3), encoded by WP_089679416.1.
- ATP + D-Glucose → ADP + D-Glucose 6-phosphate + H+ in the cytosol. Hexokinase (D-glucose:ATP) (EC 2.7.1.2), encoded by WP_089676889.1.
- D-Glucose 6-phosphate ⇌ D-Fructose 6-phosphate in the cytosol. Glucose-6-phosphate isomerase (EC 5.3.1.9), encoded by WP_089676417.1 or WP_089678067.1 or WP_089679148.1.
- D-Glycerate 2-phosphate ⇌ 3-Phospho-D-glycerate in the cytosol. Phosphoglycerate mutase (EC 5.4.2.12), encoded by WP_089677293.1 or WP_089678523.1 or WP_089678652.1.

Genes: WP_045995012.1, WP_089676764.1, WP_089676770.1, WP_089676956.1, WP_089679418.1, WP_023005984.1, WP_089678626.1, WP_089679154.1, WP_089676889.1, WP_023007271.1, WP_089680618.1, WP_089680620.1, WP_089676417.1, WP_089678067.1, WP_089679148.1, WP_089679416.1, WP_089677293.1, WP_089678523.1, WP_089678652.1, WP_089678816.1, WP_089676328.1, WP_089679153.1, WP_089680565.1, WP_089679239.1

Subsystem: Glycolysis / Gluconeogenesis